Organism: Providencia sneebia DSM 19967. Proteins placed by automatic annotation (unreviewed entries).

Sub-pathway: L-seryl-tRNA(Sec) from L-serine and tRNA(Sec)
Step 1 of 1: serine--tRNA ligase (EC 6.1.1.11). Genes: serS (OO7_06744, K8WLQ9)
  tRNA(Ser) + L-serine + ATP = L-seryl-tRNA(Ser) + AMP + diphosphate + H(+) [RHEA:12292]
  tRNA(Sec) + L-serine + ATP = L-seryl-tRNA(Sec) + AMP + diphosphate + H(+) [RHEA:42580]

Sub-pathway: selenocysteinyl-tRNA(Sec) from L-seryl-tRNA(Sec) (bacterial route)
Step 1 of 1: L-seryl-tRNA(Sec) selenium transferase (EC 2.9.1.1). Genes: selA (OO7_01601, K8WLD0)
  L-seryl-tRNA(Sec) + selenophosphate + H(+) = L-selenocysteinyl-tRNA(Sec) + phosphate [RHEA:22728]

Pathway: selenocysteinyl-tRNA(Sec) biosynthesis (aminoacyl-trna biosynthesis) in Providencia sneebia DSM 19967.
